Glycerol degradation via glycerol kinase pathway in Odocoileus virginianus

Class: Polyol metabolism. Proteins placed by automatic annotation (unreviewed entries).

Other members. Genes: GK (A0A6J0VMQ8), GK2 (A0A6J0YE13)
